Amino acid metabolism > biosynthesis > pyruvate family > alanine > alanine aminotransferase
Hordeum vulgare, MapMan bin assignment (PLAZA 5.0)

Identifier: 4.1.3.1.1
Parent bin: Amino acid metabolism > biosynthesis > pyruvate family > alanine

Genes assigned to this bin (4):
- Horvu_MOREX_1H01G121800
- Horvu_MOREX_2H01G206400
- Horvu_MOREX_5H01G361500
- Horvu_MOREX_5H01G087600
